Organism: Hordeum vulgare subsp. vulgare
Source: BarleyCyc enzyme list, placed on PMN pathways by enzyme name (computationally predicted pathway/genome database)

Reaction steps:
1. D-ribulose 5-phosphate => aldehydo-D-arabinose 5-phosphate (EC 5.3.1.13)
   enzyme: D-arabinose 5-phosphate isomerase, encoded by HORVU.MOREX.r3.6HG0564510
2. aldehydo-D-arabinose 5-phosphate <=> D-arabinofuranose 5-phosphate (spontaneous)
3. D-arabinofuranose 5-phosphate + H2O + phosphoenolpyruvate => 3-deoxy-D-manno-octulosonate 8-phosphate + phosphate (EC 2.5.1.55)
   enzyme: 3-deoxy-D-manno-octulosonate 8-phosphate synthase, encoded by HORVU.MOREX.r3.2HG0110840
4. 3-deoxy-D-manno-octulosonate 8-phosphate + H2O => 3-deoxy-α-D-manno-2-octulosonate + phosphate (EC 3.1.3.45)
   no enzyme is linked to this step in the database
5. 3-deoxy-α-D-manno-2-octulosonate + CTP => CMP-3-deoxy-β-D-manno-octulosonate + diphosphate (EC 2.7.7.38)
   enzyme: 3-deoxy-manno-octulosonate cytidylyltransferase, encoded by HORVU.MOREX.r3.1HG0087170

Genes (3): HORVU.MOREX.r3.6HG0564510, HORVU.MOREX.r3.2HG0110840, HORVU.MOREX.r3.1HG0087170

This is the pathway CMP-3-deoxy-D-manno-octulosonate biosynthesis

Identifier: PWY-1269
Synonyms: CMP-Kdo biosynthesis I
Pathway class: CMP-3-deoxy-D-manno-octulosonate Biosynthesis
Linked pathways: CMP-3-deoxy-β-D-manno-octulosonate -> Kdo transfer to lipid IVA I
Evidence in the reference record: experimental

Summary (from the reference record of this pathway):
This pathway is almost identical to CMP-KDO biosynthesis II (from D-arabinose 5-phosphate), were it not for the first step (D-arabinose 5-phosphate ← D-ribulose 5-phosphate) which has not been shown to exist in plants yet. The existence of a potential arabinose 5-phosphate isomerase has however been postulated, and a gene sharing sequence homology with the E. coli gene (kdsD) encoding this enzyme has been brought forward [PMID 15070398].
